# RNA biosynthesis > RNA polymerase II-dependent transcription > transcription co-activation > SAGA complex > HAT histone acetyltransferase module > component ADA3

Organism: Punica granatum
Source: MapMan bin assignment (PLAZA 5.0)

Genes assigned to this bin (3):
- PGR119G2029
- PGR142G1033
- PGR142G4403

Identifier: 15.3.4.3.1.3
Parent bin: RNA biosynthesis > RNA polymerase II-dependent transcription > transcription co-activation > SAGA complex > HAT histone acetyltransferase module
